Coenzyme metabolism > coenzyme A biosynthesis
Prasinoderma coloniale, MapMan bin assignment (PLAZA 5.0)

Identifier: 7.4
Parent bin: Coenzyme metabolism
Child terms with annotated genes: Coenzyme metabolism > coenzyme A biosynthesis > pantothenate biosynthesis (1); Coenzyme metabolism > coenzyme A biosynthesis > pantothenate kinase (1); Coenzyme metabolism > coenzyme A biosynthesis > phosphopantothenoylcysteine synthetase (1); Coenzyme metabolism > coenzyme A biosynthesis > phosphopantothenoylcysteine decarboxylase (1); Coenzyme metabolism > coenzyme A biosynthesis > phosphopantetheine adenylyl transferase (1); Coenzyme metabolism > coenzyme A biosynthesis > dephospho-coenzyme A kinase (1)

Coenzyme metabolism > coenzyme A biosynthesis > pantothenate biosynthesis (1):
PRCOL_00005166

Coenzyme metabolism > coenzyme A biosynthesis > pantothenate kinase (1):
- PRCOL_00000774

Coenzyme metabolism > coenzyme A biosynthesis > phosphopantothenoylcysteine synthetase (1):
- PRCOL_00003493

Coenzyme metabolism > coenzyme A biosynthesis > phosphopantothenoylcysteine decarboxylase (1):
- PRCOL_00001775

Coenzyme metabolism > coenzyme A biosynthesis > phosphopantetheine adenylyl transferase (1):
- PRCOL_00004729

Coenzyme metabolism > coenzyme A biosynthesis > dephospho-coenzyme A kinase (1):
- PRCOL_00003268
